Organism: Moesziomyces antarcticus. Proteins placed by automatic annotation (unreviewed entries).

Sub-pathway: isopentenyl diphosphate from (R)-mevalonate
Step 1 of 3: mevalonate kinase (EC 2.7.1.36). Genes: PAN0_016c5336 (A0A081CKB4), PSANT_06051 (A0A5C3FVM9)
  (R)-mevalonate + ATP = (R)-5-phosphomevalonate + ADP + H(+) [RHEA:17065]
Step 3 of 3: diphosphomevalonate decarboxylase (EC 4.1.1.33). Genes: PSANT_01042 (A0A5C3FG77)
  (R)-5-diphosphomevalonate + ATP = isopentenyl diphosphate + ADP + CO2 + phosphate [RHEA:23732]

Not placed at a step:
Other members. Genes: PSANT_00083 (A0A5C3FDQ1)

Pathway: isopentenyl diphosphate biosynthesis via mevalonate pathway (isoprenoid biosynthesis) in Moesziomyces antarcticus.
